Path2Models BMID000000141763: Reactions with no subsystem (part 2 of 3)
Organism: Leishmania major strain Friedlin
426 reactions and 636 genes.

148. MNXR61937_i, EC 6.5.1.1
   diphosphate(3-) + AMP + deoxyribonucleotide <-> deoxyribonucleotide + ATP + (deoxynucleotides)(m)  (intracellular)
   Genes: MetaCyc_G3IU_2917_MONOMER or MetaCyc_G3IU_4354_MONOMER or MetaCyc_G3IU_4353_MONOMER or MetaCyc_G3IU_7172_MONOMER

149. MNXR64217_i, EC 2.5.1.-
   diphosphate(3-) + a di-trans, poly-cis-polyisoprenyl diphosphate <-> a di-trans, poly-cis-polyisoprenyl diphosphate + Isopentenyl diphosphate  (intracellular)
   Genes: MetaCyc_G3IU_6938_MONOMER

150. MNXR21418_i, EC 2.7.7.80
   a carboxy-adenylated small subunit of molybdopterin synthase + diphosphate(3-) <-> a small subunit of molybdopterin synthase + ATP  (intracellular)

151. MNXR63500_i, EC 2.8.1.12
   2 a small subunit of molybdopterin synthase + molybdopterin(3-) <-> 2 a thiocarboxylated small subunit of molybdopterin synthase + precursor Z + H2O  (intracellular)
   Genes: MetaCyc_G3IU_3991_MONOMER

152. RXN-11362
   a carboxy-adenylated small subunit of molybdopterin synthase + L-cysteine zwitterion <-> a thiocarboxylated small subunit of molybdopterin synthase + L-alanine zwitterion  (intracellular)

153. MNXR63507_i, EC 2.8.1.9
   H2O + L-alanine zwitterion + thio-molybdenum cofactor <-> 2 H(+) + MoO2-molybdopterin cofactor + L-cysteine zwitterion  (intracellular)

154. adenylyl-molybdopterin:molybdate molybdate transferase (AMP-forming), EC 2.10.1.1
   H(+) + molybdic acid + adenylyl-molybdopterin <-> 3 H(+) + AMP + H2O + MoO2-molybdopterin cofactor  (intracellular)
   KEGG R09735

155. MNXR20243_i, EC 2.5.1.-
   O-phosphonato-L-homoserine(2-) + L-cysteine zwitterion <-> L-cystathionine dizwitterion + phosphate  (intracellular)

156. MNXR20245_i
   H2O + L-cystathionine dizwitterion <-> L-homoserine zwitterion + L-cysteine zwitterion  (intracellular)

157. RXN3IU-328
   L-histidine zwitterion + L-cysteine zwitterion <-> S-4-(histidyl)-cysteine sulfoxide:  (intracellular)

158. RXN3IU-332
   S-4-(histidyl)-cysteine sulfoxide: <-> mercaptohistidine: + pyruvate  (intracellular)

159. 3-mercaptopyruvate:cyanide sulfurtransferase, EC 2.8.1.2
   H(+) + pyruvate + isothiocyanic acid <-> H(+) + 3-mercaptopyruvate + hydrogen cyanide  (intracellular)
   Genes: MetaCyc_G3IU_7975_MONOMER
   KEGG R03106

160. MNXR49244_i, EC 1.1.5.-
   pyruvate + an electron-transfer-related quinol <-> an electron-transfer-related quinone + (R)-lactate  (intracellular)
   Genes: MetaCyc_G3IU_3552_MONOMER or MetaCyc_G3IU_3953_MONOMER

161. MNXR49242_i, EC 1.3.5.2
   orotate + an electron-transfer-related quinol <-> (S)-dihydroorotate + an electron-transfer-related quinone  (intracellular)

162. DIHYDROOROTOX-RXN
   dioxygen + (S)-dihydroorotate <-> hydrogen peroxide + orotate  (intracellular)
   Genes: MetaCyc_G3IU_6393_MONOMER

163. RXN3IU-158
   S-lactoyl-trypanothione: + H2O <-> trypanothione(1+) + (R)-lactate  (intracellular)
   Genes: MetaCyc_G3IU_7057_MONOMER

164. RXN3IU-819
   methylglyoxal + trypanothione(1+) <-> trypanothione hemithioacetal:  (intracellular)

165. RXN3IU-820
   trypanothione hemithioacetal: <-> S-lactoyl-trypanothione:  (intracellular)
   Genes: MetaCyc_G3IU_980_MONOMER

166. RXN3IU-896
   trypanothione disulfide(1+) + a reduced tryparedoxin: <-> trypanothione(1+) + an oxidized tryparedoxin:  (intracellular)

167. RXN3IU-596
   CDP + a reduced tryparedoxin: <-> dCDP + an oxidized tryparedoxin: + H2O  (intracellular)
   Genes: MetaCyc_G3IU_3802_MONOMER or MetaCyc_G3IU_5230_MONOMER or MetaCyc_G3IU_3950_MONOMER

168. MNXR62119_i, EC 1.17.4.-
   CDP + an oxidized NrdH glutaredoxin-like protein <-> H2O + dCDP + a reduced NrdH glutaredoxin-like protein  (intracellular)

169. MNXR63986_i, EC 1.17.4.-
   UDP + a reduced NrdH glutaredoxin-like protein <-> H2O + dUDP + an oxidized NrdH glutaredoxin-like protein  (intracellular)

170. RXN3IU-559
   UDP + a reduced tryparedoxin: <-> dUDP + an oxidized tryparedoxin: + H2O  (intracellular)
   Genes: MetaCyc_G3IU_3802_MONOMER or MetaCyc_G3IU_5230_MONOMER or MetaCyc_G3IU_3950_MONOMER

171. RXN3IU-1040
   an oxidized tryparedoxin: + alkyl hydroperoxide <-> a reduced tryparedoxin: + a primary alcohol  (intracellular)
   Genes: MetaCyc_G3IU_5173_MONOMER or MetaCyc_G3IU_6495_MONOMER or MetaCyc_G3IU_6497_MONOMER or MetaCyc_G3IU_6499_MONOMER or MetaCyc_G3IU_6501_MONOMER or MetaCyc_G3IU_6503_MONOMER or MetaCyc_G3IU_6505_MONOMER or MetaCyc_G3IU_6507_MONOMER

172. Glycerophosphodiester glycerophosphohydrolase, EC 3.1.4.46
   H2O + glycerol 1-phosphodiester <-> H(+) + sn-glycerol 3-phosphate(2-) + a primary alcohol  (intracellular)
   Genes: MetaCyc_G3IU_114_MONOMER or MetaCyc_G3IU_3678_MONOMER
   KEGG R00857

173. MNXR61450_i, EC 1.11.1.15
   [protein]-disulfide + H2O + a primary alcohol <-> alkyl hydroperoxide + 2 peptidyl-cysteine  (intracellular)
   Genes: MetaCyc_G3IU_5173_MONOMER or MetaCyc_G3IU_6495_MONOMER or MetaCyc_G3IU_6497_MONOMER or MetaCyc_G3IU_6499_MONOMER or MetaCyc_G3IU_6501_MONOMER or MetaCyc_G3IU_6503_MONOMER or MetaCyc_G3IU_6505_MONOMER or MetaCyc_G3IU_6507_MONOMER

174. MNXR61604_i, EC 2.5.1.59, 2.5.1.60
   2 Geranylgeranyl diphosphate + peptidyl-cysteine <-> 2 diphosphate(3-) + 2 a S-geranylgeranyl protein  (intracellular)
   Genes: MetaCyc_G3IU_1336_MONOMER

175. MNXR63502_i, EC 2.7.7.75
   H(+) + ATP + molybdopterin(3-) <-> diphosphate(3-) + adenylyl-molybdopterin  (intracellular)

176. 2.5.1.21-RXN
   2 Farnesyl diphosphate <-> presqualene diphosphate + diphosphate(3-)  (intracellular)
   Genes: MetaCyc_G3IU_2580_MONOMER

177. RXN3IU-461
   4-hydroxybenzoate + Solanesyl diphosphate <-> 3-nonaprenyl-4-hydroxybenzoate: + diphosphate(3-)  (intracellular)

178. MNXR20176_i, EC 6.3.4.15
   a biotinylated [BCCP monomer] + diphosphate(3-) + AMP <-> a [biotin-carboxyl-carrier protein monomer] + ATP + biotin  (intracellular)
   Genes: MetaCyc_G3IU_2773_MONOMER

179. MNXR61603_i, EC 2.5.1.58
   Farnesyl diphosphate + peptidyl-cysteine <-> diphosphate(3-) + a farnesylated protein  (intracellular)
   Genes: MetaCyc_G3IU_3378_MONOMER or MetaCyc_G3IU_4341_MONOMER

180. TRNA-ADENYLYLTRANSFERASE-RXN
   a tRNA precursor + 2 CTP(3-) + ATP <-> a tRNA containing a 3' CCA end + 3 diphosphate(3-)  (intracellular)
   Genes: MetaCyc_G3IU_8080_MONOMER

181. MNXR20777_i, EC 6.5.1.4
   diphosphate(3-) + Cyclic-Phosphate-Terminated-RNAs + AMP <-> 3-Prime-Phosphate-Terminated-RNAs + ATP  (intracellular)
   Genes: MetaCyc_G3IU_1111_MONOMER

182. RXN-1407
   2 H(+) + (1S,2R)-1-C-(indol-3-yl)glycerol 3-phosphate(2-) <-> indole + sn-glycerol 3-phosphate(2-)  (intracellular)

183. MNXR22458_i
   2 H(+) + indole-3-acetate <-> acetate + indole  (intracellular)

184. RXN3IU-114
   acetyl-CoA(4-) + succinate(2-) <-> acetate + succinyl-CoA  (intracellular)
   Genes: MetaCyc_G3IU_1862_MONOMER

185. MNXR64187_i, EC 6.2.1.5
   ADP + phosphate + succinyl-CoA <-> CoA + succinate(2-) + ATP  (intracellular)
   Genes: MetaCyc_G3IU_4520_MONOMER or MetaCyc_G3IU_4519_MONOMER or MetaCyc_G3IU_425_MONOMER

186. MNXR64155_i, EC 2.8.3.5
   acetoacetate + succinyl-CoA <-> succinate(2-) + acetoacetyl-CoA  (intracellular)
   Genes: MetaCyc_G3IU_3075_MONOMER or MetaCyc_G3IU_3076_MONOMER

187. MNXR61984_i, EC 2.3.3.10
   H2O + acetyl-CoA(4-) + acetoacetyl-CoA <-> H(+) + CoA + (3S)-3-hydroxy-3-methylglutaryl-CoA(5-)  (intracellular)

188. succinate:NAD+ oxidoreductase, EC 1.3.1.6
   H(+) + NADH(2-) + fumarate(2-) <-> succinate(2-) + NAD(+)  (intracellular)
   Genes: MetaCyc_G3IU_1195_MONOMER or MetaCyc_G3IU_1160_MONOMER
   KEGG R00402

189. MNXR5375_i, EC 1.1.1.9
   H(+) + NADH(2-) + D-xylulose <-> xylitol + NAD(+)  (intracellular)
   Genes: MetaCyc_G3IU_2067_MONOMER

190. MNXR61625_i
   CoA + 2-oxoglutarate + NAD(+) <-> NADH(2-) + CO(2) + succinyl-CoA  (intracellular)
   Genes: MetaCyc_G3IU_4073_MONOMER or MetaCyc_G3IU_372_MONOMER or MetaCyc_G3IU_2614_MONOMER or MetaCyc_G3IU_3645_MONOMER or MetaCyc_G3IU_3390_MONOMER or MetaCyc_G3IU_2205_MONOMER

191. MNXR62033_i, EC 5.4.99.2
   (R)-methylmalonyl-CoA <-> succinyl-CoA  (intracellular)
   Genes: MetaCyc_G3IU_4132_MONOMER

192. MNXR63371_i, EC 2.3.1.199
   CoA + CO(2) + a very-long-chain oxoacyl-CoA <-> malonyl-CoA + a very-long-chain 2,3,4-saturated fatty acyl CoA  (intracellular)
   Genes: MetaCyc_G3IU_6695_MONOMER or MetaCyc_G3IU_6693_MONOMER or MetaCyc_G3IU_6694_MONOMER or MetaCyc_G3IU_6696_MONOMER or MetaCyc_G3IU_6697_MONOMER or MetaCyc_G3IU_6702_MONOMER or MetaCyc_G3IU_6703_MONOMER

193. MNXR61852_i, EC 6.4.1.2
   H(+) + ADP + phosphate + malonyl-CoA <-> acetyl-CoA(4-) + ATP + bicarbonate  (intracellular)
   Genes: MetaCyc_G3IU_2577_MONOMER

194. MNXR62030_i, EC 6.4.1.4
   H(+) + ADP + phosphate + 3-methylglutaconyl-CoA <-> ATP + bicarbonate + 3-methylcrotonyl-CoA  (intracellular)
   Genes: MetaCyc_G3IU_2559_MONOMER or MetaCyc_G3IU_7158_MONOMER

195. MNXR62028_i, EC 2.3.1.9
   CoA + 2-methylacetoacetyl-CoA(4-) <-> acetyl-CoA(4-) + propanoyl-CoA  (intracellular)

196. MNXR63386_i
   CoA + 2-oxobutanoate + NAD(+) <-> NADH(2-) + CO(2) + propanoyl-CoA  (intracellular)

197. MNXR61463_i, EC 1.2.4.4
   H(+) + 3-methyl-2-oxobutanoate + an [apo BCAA dehydrogenase E2 protein] N6-lipoyl-L-lysine <-> an [apo BCAA dehydrogenase E2 protein] N6-S-[2-methylpropanoyl]dihydrolipoyl-L-lysine + CO(2)  (intracellular)
   Genes: MetaCyc_G3IU_1271_MONOMER or MetaCyc_G3IU_5415_MONOMER

198. MNXR19382_i, EC 2.3.1.168
   isobutyryl-CoA + an [apo BCAA dehydrogenase E2 protein] N6-dihydrolipoyl-L-lysine <-> an [apo BCAA dehydrogenase E2 protein] N6-S-[2-methylpropanoyl]dihydrolipoyl-L-lysine + CoA  (intracellular)

199. MNXR19259_i, EC 1.2.3.13
   2 H(+) + 3-(4-hydroxyphenyl)pyruvate + dioxygen <-> CO(2) + H2O + 4-hydroxyphenylacetate  (intracellular)

200. MNXR63219_i
   H(+) + a 2(R)-hydroperoxy fatty acid <-> CO(2) + H2O + fatty aldehyde  (intracellular)

201. MNXR24112_i, EC 1.2.4.1
   H(+) + pyruvate + a [pyruvate dehydrogenase E2 protein] N6-lipoyl-L-lysine <-> CO(2) + a [pyruvate dehydrogenase E2 protein] N6-S-acetyldihydrolipoyl-L-lysine  (intracellular)
   Genes: MetaCyc_G3IU_4563_MONOMER or MetaCyc_G3IU_5971_MONOMER

202. MNXR20389_i, EC 1.4.4.2
   glycine + a [glycine-cleavage complex H protein] N6-lipoyl-L-lysine <-> a [glycine-cleavage complex H protein] N6-aminomethyldihydrolipoyl-L-lysine + CO(2)  (intracellular)
   Genes: MetaCyc_G3IU_4483_MONOMER

203. MNXR61998_i, EC 1.2.4.4
   H(+) + 4-methyl-2-oxopentanoate + an [apo BCAA dehydrogenase E2 protein] N6-lipoyl-L-lysine <-> a [apo BCAA dehydrogenase E2 protein] N6-S-[3-methylbutanoyl]dihydrolipoyl-L-lysine + CO(2)  (intracellular)
   Genes: MetaCyc_G3IU_1271_MONOMER or MetaCyc_G3IU_5415_MONOMER

204. 3-OXOACYL-ACP-COA-SYNTHIII-RXN
   a malonyl-[acp] + acetyl-CoA(4-) <-> acetoacetyl-ACP: + CoA + CO(2)  (intracellular)

205. ATP:NADH 2'-phosphotransferase, EC 2.7.1.86
   H(+) + NADPH + ADP <-> NADH(2-) + ATP  (intracellular)
   KEGG R00105

206. MNXR22912_i, EC 3.1.3.-
   H2O + NADPH <-> NADH(2-) + phosphate  (intracellular)

207. RXN0-1131
   dihydrolipoate + NAD(+) <-> lipoate + NADH(2-) + H(+)  (intracellular)
   Genes: MetaCyc_G3IU_2205_MONOMER or MetaCyc_G3IU_3390_MONOMER

208. RXN3IU-20
   quinonoid dihydrobiopterin: + NADH(2-) <-> 5,6,7,8-tetrahydrobiopterin + NAD(+)  (intracellular)
   Genes: MetaCyc_G3IU_1288_MONOMER or MetaCyc_G3IU_1291_MONOMER or MetaCyc_G3IU_1294_MONOMER or MetaCyc_G3IU_1297_MONOMER or MetaCyc_G3IU_1300_MONOMER or MetaCyc_G3IU_1303_MONOMER or MetaCyc_G3IU_1306_MONOMER

209. MNXR22918_i, EC 1.8.1.4
   H(+) + NADH(2-) + an [apo BCAA dehydrogenase E2 protein] N6-lipoyl-L-lysine <-> an [apo BCAA dehydrogenase E2 protein] N6-dihydrolipoyl-L-lysine + NAD(+)  (intracellular)
   Genes: MetaCyc_G3IU_2205_MONOMER or MetaCyc_G3IU_3390_MONOMER

210. SUCCGLU-SEMIALDEHYDE-SUCCGLU-RXN
   N-succinyl-L-glutamic 5-semialdehyde(2-) + NAD(+) + H2O <-> N-(3-carboxylatopropanoyl)-L-glutamate(3-) + NADH(2-)  (intracellular)
   Genes: MetaCyc_G3IU_8278_MONOMER

211. MNXR22348_i
   NADH(2-) + H2O <-> (6S)-6beta-hydroxy-1,4,5,6-tetrahydronicotinamide adenine dinucleotide  (intracellular)

212. MNXR22349_i
   NADH(2-) + H2O <-> (6R)-6beta-hydroxy-1,4,5,6-tetrahydronicotinamide adenine dinucleotide  (intracellular)

213. MNXR6821_i, EC 1.1.1.11
   H(+) + NADH(2-) + D-xylulose <-> D-arabinitol + NAD(+)  (intracellular)

214. RXN3IU-6
   oxaloacetate + NADH(2-) <-> (S)-malate + NAD(+)  (intracellular)
   Genes: MetaCyc_G3IU_3599_MONOMER or MetaCyc_G3IU_5870_MONOMER

215. MNXR37177_i, EC 1.1.5.4
   a quinone + (S)-malate <-> a quinol + oxaloacetate  (intracellular)

216. L-Aspartate:phenylpyruvate aminotransferase, EC 2.6.1.70
   oxaloacetate + L-phenylalanine <-> keto-phenylpyruvate + L-aspartate(1-)  (intracellular)
   Genes: MetaCyc_G3IU_1196_MONOMER
   KEGG R00695

217. RXN3IU-176
   L-tyrosine zwitterion + oxaloacetate <-> L-aspartate(1-) + 3-(4-hydroxyphenyl)pyruvate  (intracellular)
   Genes: MetaCyc_G3IU_1196_MONOMER

218. RXN3IU-21
   (S)-malate <-> fumarate(2-) + H2O  (intracellular)
   Genes: MetaCyc_G3IU_3377_MONOMER

219. NADPPHOSPHAT-RXN
   H2O + NADP(+) <-> NAD(+) + phosphate  (intracellular)

220. 5,6,7,8-Tetrahydrobiopterin:NADP+ oxidoreductase, EC 1.5.1.33
   5,6,7,8-tetrahydrobiopterin + 2 NADP(+) <-> 2 H(+) + biopterin + 2 NADPH  (intracellular)
   Genes: MetaCyc_G3IU_5148_MONOMER
   KEGG R01812

221. L-phenylalanine,tetrahydrobiopterin:oxygen oxidoreductase(4-hydroxylating), EC 1.14.16.1
   5,6,7,8-tetrahydrobiopterin + dioxygen + L-phenylalanine <-> 4a-hydroxytetrahydrobiopterin + L-tyrosine zwitterion  (intracellular)
   Genes: MetaCyc_G3IU_3761_MONOMER
   KEGG R07211

222. RXN3IU-148
   4a-hydroxytetrahydrobiopterin <-> quinonoid dihydrobiopterin: + H2O  (intracellular)
   Genes: MetaCyc_G3IU_7195_MONOMER

223. alpha-tubulin:L-tyrosine ligase (ADP-forming), EC 6.3.2.25
   α-tubulin + ADP + phosphate <-> detyrosinated α-tubulin + ATP + L-tyrosine zwitterion  (intracellular)
   Genes: MetaCyc_G3IU_7177_MONOMER or MetaCyc_G3IU_3038_MONOMER or MetaCyc_G3IU_3904_MONOMER or MetaCyc_G3IU_788_MONOMER or MetaCyc_G3IU_5687_MONOMER or MetaCyc_G3IU_6075_MONOMER or MetaCyc_G3IU_6408_MONOMER or MetaCyc_G3IU_2246_MONOMER
   KEGG R04730

224. MNXR62017_i, EC 2.3.1.39
   H(+) + holo-[acyl-carrier protein] + malonyl-CoA <-> CoA + a malonyl-[acp]  (intracellular)

225. MNXR63374_i, EC 1.3.1.93
   H(+) + NADPH + a very-long-chain trans-2,3-dehydroacyl-CoA <-> NADP(+) + a very-long-chain 2,3,4-saturated fatty acyl CoA  (intracellular)

226. MNXR61469_i, EC 1.3.1.22
   H(+) + 3-oxo-Delta(4)-steroid + NADPH <-> a 3-oxo-5-α-steroid + NADP(+)  (intracellular)
   Genes: MetaCyc_G3IU_4557_MONOMER or MetaCyc_G3IU_6151_MONOMER

227. MNXR19616_i, EC 1.1.1.100
   H(+) + NADPH + a 3-oxoacyl-[acp] <-> NADP(+) + a (3R)-3-hydroxyacyl-[acyl-carrier protein]  (intracellular)
   Genes: MetaCyc_G3IU_4794_MONOMER or MetaCyc_G3IU_4795_MONOMER or MetaCyc_G3IU_3909_MONOMER or MetaCyc_G3IU_4772_MONOMER

228. MNXR19611_i, EC 4.2.1.59
   H2O + a trans-2-enoyl-[acyl-carrier protein] <-> a (3R)-3-hydroxyacyl-[acyl-carrier protein]  (intracellular)
   Genes: MetaCyc_G3IU_1694_MONOMER or MetaCyc_G3IU_8020_MONOMER or MetaCyc_G3IU_8169_MONOMER

229. MNXR22954_i, EC 1.3.1.34
   H(+) + NADP(+) + a trans-3-enoyl-CoA <-> a 2-trans-4-cis-dienoyl-CoA + NADPH  (intracellular)
   Genes: MetaCyc_G3IU_7853_MONOMER or MetaCyc_G3IU_2019_MONOMER

230. RXN3IU-252
   7,8-dihydrobiopterin + NADP(+) <-> biopterin: + NADPH  (intracellular)
   Genes: MetaCyc_G3IU_5148_MONOMER

231. MNXR56584_i, EC 1.1.1.19
   L-gulonate + NADP(+) <-> H(+) + NADPH + D-glucuronate  (intracellular)
   Genes: MetaCyc_G3IU_3912_MONOMER

232. MNXR20356_i, EC 1.18.1.2
   H(+) + an oxidized flavodoxin + NADPH <-> a reduced flavodoxin + NADP(+)  (intracellular)
   Genes: MetaCyc_G3IU_5536_MONOMER

233. MNXR24364_i
   H2O + an oxidized flavodoxin + dUTP(3-) <-> UTP (3-) + a reduced flavodoxin  (intracellular)

234. MNXR24363_i
   H2O + dCTP(3-) + an oxidized flavodoxin <-> a reduced flavodoxin + CTP(3-)  (intracellular)

235. MNXR61939_i, EC 2.7.1.108
   H(+) + H(+) + a dolichyl phosphate + CDP <-> CTP(3-) + a dolichol  (intracellular)

236. RXN3IU-2705
   dehydrodolichol diphosphate: <-> a dolichol  (intracellular)

237. RXN3IU-11
   1-alkyl-glycerone 3-phosphate + NADPH + H(+) <-> 1-alkyl-sn-glycerol 3-phosphate + NADP(+)  (intracellular)

238. RXN3IU-1525
   1-alkyl-sn-glycerol 3-phosphate + acyl-CoA <-> 1-alkyl-2-acyl-glycerol-3-phosphate: + CoA  (intracellular)

239. RXN3IU-1526
   1-alkyl-2-acyl-glycerol-3-phosphate: <-> 1-alkyl-2-acyl-glycerol: + phosphate  (intracellular)

240. RXN3IU-541
   1-alkyl-2-acyl-glycerol: <-> 1-alkyl-2-acyl-phosphatidyl-ethanolamine:  (intracellular)

241. RXN3IU-1604
   1-alkyl-2-acyl-glycerol: <-> 1-alkyl-2-acyl-phosphatidyl-inositol:  (intracellular)

242. RXN3IU-1583
   1-alkyl-2-acyl-glycerol: <-> 1-alkyl-2-acyl-phosphatidylcholine:  (intracellular)

243. RXN3IU-1678
   1-alkyl-2-acyl-glycerol: <-> 1-alkyl-2-acyl-phosphatidylserine:  (intracellular)

244. MNXR20581_i, EC 1.6.2.4
   H(+) + an oxidized hemoprotein + NADPH <-> a reduced hemoprotein + NADP(+)  (intracellular)
   Genes: MetaCyc_G3IU_3765_MONOMER or MetaCyc_G3IU_1025_MONOMER or MetaCyc_G3IU_1476_MONOMER

245. RXN-8636
   methylglyoxal + NADPH + H(+) <-> (S)-lactaldehyde + NADP(+)  (intracellular)

246. RXN66-282
   squalene + dioxygen + NADPH + H(+) <-> (S)-2,3-epoxysqualene + NADP(+) + H2O  (intracellular)
   Genes: MetaCyc_G3IU_6778_MONOMER

247. MNXR62006_i, EC 5.4.99.7
   (S)-2,3-epoxysqualene <-> lanosterol  (intracellular)
   Genes: MetaCyc_G3IU_7882_MONOMER

248. MNXR22990_i, EC 1.3.1.34
   H(+) + NADPH + a trans-2,trans-4-dienoyl-CoA <-> a trans-2-enoyl-CoA + NADP(+)  (intracellular)
   Genes: MetaCyc_G3IU_7853_MONOMER or MetaCyc_G3IU_2019_MONOMER

249. MNXR22911_i, EC 4.2.1.119
   H2O + a trans-2-enoyl-CoA <-> a (3R)-3-hydroxyacyl-CoA  (intracellular)
   Genes: MetaCyc_G3IU_3342_MONOMER or MetaCyc_G3IU_1240_MONOMER or MetaCyc_G3IU_2169_MONOMER or MetaCyc_G3IU_2170_MONOMER or MetaCyc_G3IU_2171_MONOMER or MetaCyc_G3IU_1835_MONOMER or MetaCyc_G3IU_2168_MONOMER or MetaCyc_G3IU_4333_MONOMER or MetaCyc_G3IU_6054_MONOMER

250. MNXR22956_i, EC 4.2.1.17
   a cis-2-enoyl-CoA + H2O <-> a (3R)-3-hydroxyacyl-CoA  (intracellular)
   Genes: MetaCyc_G3IU_3342_MONOMER or MetaCyc_G3IU_1240_MONOMER or MetaCyc_G3IU_2169_MONOMER or MetaCyc_G3IU_2170_MONOMER or MetaCyc_G3IU_2171_MONOMER or MetaCyc_G3IU_1835_MONOMER or MetaCyc_G3IU_2168_MONOMER or MetaCyc_G3IU_4333_MONOMER or MetaCyc_G3IU_6054_MONOMER

251. MNXR20609_i, EC 5.1.2.3
   a (3R)-3-hydroxyacyl-CoA <-> a (3S)-3-hydroxyacyl-CoA  (intracellular)

252. RXN-7839
   a (3R)-3-hydroxyacyl-CoA <-> a trans-2-enoyl-CoA + H2O  (intracellular)
   Genes: MetaCyc_G3IU_3342_MONOMER or MetaCyc_G3IU_1240_MONOMER or MetaCyc_G3IU_2169_MONOMER or MetaCyc_G3IU_2170_MONOMER or MetaCyc_G3IU_2171_MONOMER or MetaCyc_G3IU_1835_MONOMER or MetaCyc_G3IU_2168_MONOMER or MetaCyc_G3IU_4333_MONOMER or MetaCyc_G3IU_6054_MONOMER

253. MNXR20332_i, EC 5.3.3.8
   a cis-3-enoyl-CoA <-> a trans-2-enoyl-CoA  (intracellular)
   Genes: MetaCyc_G3IU_3579_MONOMER or MetaCyc_G3IU_2653_MONOMER or MetaCyc_G3IU_2645_MONOMER

254. MNXR22955_i, EC 5.3.3.8
   a trans-2-enoyl-CoA <-> a trans-3-enoyl-CoA  (intracellular)
   Genes: MetaCyc_G3IU_3579_MONOMER or MetaCyc_G3IU_2653_MONOMER or MetaCyc_G3IU_2645_MONOMER

255. MNXR63372_i, EC 1.1.1.330
   H(+) + NADPH + a very-long-chain oxoacyl-CoA <-> NADP(+) + a very-long-chain (3R)-3-hydroxyacyl-CoA  (intracellular)

256. MNXR55132_i
   2 H2O + NADP(+) + ergosta-5,7,24(28)-trien-3beta-ol <-> H(+) + dioxygen + episterol + NADPH  (intracellular)
   Genes: MetaCyc_G3IU_2821_MONOMER

257. RXN3IU-13
   2-nonaprenylphenol: + dioxygen <-> 2-nonaprenyl-6-hydroxyphenol: + H2O  (intracellular)

258. MNXR37809_i, EC 1.13.11.11, 1.13.11.52
   2 H(+) + dioxygen + L-tryptophan zwitterion <-> N-formylkynurenine  (intracellular)

259. MNXR37029_i, EC 3.5.1.9
   H2O + N-formylkynurenine <-> 3 H(+) + L-kynurenine zwitterion + formate  (intracellular)

260. Formyl-L-methionyl peptide amidohydrolase, EC 3.5.1.88
   H2O + formyl-L-methionyl peptide <-> H(+) + formate + methionyl peptide  (intracellular)
   Genes: MetaCyc_G3IU_8117_MONOMER or MetaCyc_G3IU_2417_MONOMER
   KEGG R05635

261. MNXR61914_i, EC 1.9.3.1
   2 H2O + 4 ferricytochrome c <-> 4 a reduced c-type cytochrome + dioxygen  (intracellular)
   Genes: MetaCyc_G3IU_2722_MONOMER or MetaCyc_G3IU_4625_MONOMER or MetaCyc_G3IU_8086_MONOMER or MetaCyc_G3IU_2_MONOMER or MetaCyc_G3IU_3617_MONOMER or MetaCyc_G3IU_4316_MONOMER or MetaCyc_G3IU_5375_MONOMER or MetaCyc_G3IU_5682_MONOMER or MetaCyc_G3IU_7012_MONOMER or MetaCyc_G3IU_8288_MONOMER

262. MNXR20300_i, EC 1.3.1.34
   H(+) + trans-Δ2, cis-Δ4-decadienoyl-CoA + NADPH <-> NADP(+) + trans-dec-2-enoyl-CoA  (intracellular)
   Genes: MetaCyc_G3IU_7853_MONOMER or MetaCyc_G3IU_2019_MONOMER

263. RXN3IU-315
   dihydroceramide: + NADPH <-> a ceramide: + NADP(+)  (intracellular)

264. NADPH2:quinone oxidoreductase, EC 1.6.5.5
   a quinone + NADPH <-> NADP(+) + semiquinone  (intracellular)
   Genes: MetaCyc_G3IU_8242_MONOMER or MetaCyc_G3IU_298_MONOMER or MetaCyc_G3IU_5078_MONOMER
   KEGG R02364

265. (5Z,13E)-(15S)-9alpha,11alpha,15-trihydroxyprosta-5,13-dienoate:NADP+ 11-oxidoreductase, EC 1.1.1.188
   H(+) + NADPH + prostaglandin D2(1-) <-> prostaglandin F2alpha(1-) + NADP(+)  (intracellular)
   Genes: MetaCyc_G3IU_2663_MONOMER or MetaCyc_G3IU_2505_MONOMER
   KEGG R02684

266. RXN3IU-291
   ADP + a reduced tryparedoxin: <-> dADP + an oxidized tryparedoxin: + H2O  (intracellular)
   Genes: MetaCyc_G3IU_3802_MONOMER or MetaCyc_G3IU_5230_MONOMER or MetaCyc_G3IU_3950_MONOMER

267. RXN3IU-41
   GDP(2-) + a reduced tryparedoxin: <-> dGDP + an oxidized tryparedoxin: + H2O  (intracellular)
   Genes: MetaCyc_G3IU_3802_MONOMER or MetaCyc_G3IU_5230_MONOMER or MetaCyc_G3IU_3950_MONOMER

268. MNXR24160_i, EC 2.8.1.7
   L-cysteine zwitterion + an L-cysteine desulfurase <-> L-alanine zwitterion + an [L-cysteine desulfurase]-S-sulfanyl-L-cysteine  (intracellular)
   Genes: MetaCyc_G3IU_4054_MONOMER

269. RXN3IU-194
   (mannose-alpha-1-2)2-(galactose-beta-1-4-[galactose-beta-1-4]1-5-mannose-alpha-1-phosphate-6)15-30-galactose-alpha-1-6-galactose-alpha-1-3-galacto-1-4-furanose-beta-1-3-mannose-alpha-1-3-mannose-alpha-1-4-glucosaminyl-phosphoinositol: + GDP-D-arabinose: <-> (mannose-alpha-1-2)2-(galactose-beta-1-4-[arabinose-galactose-beta-1-4]1-5-mannose-alpha-1-phosphate)15-30-6-galactose-alpha-1-6-galactose-alpha-1-3-galacto-1-4-furanose-beta-1-3-mannose-alpha-1-3-mannose-alpha-1-4-glucosaminyl-phosphoinositol: + GDP(2-)  (intracellular)
   Genes: MetaCyc_G3IU_1704_MONOMER or MetaCyc_G3IU_8354_MONOMER or MetaCyc_G3IU_8350_MONOMER

270. RXN3IU-23
   mannose alpha-1,4-cyclic phosphate: + GDP-alpha-D-mannose <-> [mannose beta-1,2]1-4-mannose alpha-1,4-cyclic phosphate: + GDP(2-)  (intracellular)

271. RXN0-1021
   GTP + H2O <-> GDP(2-) + phosphate  (intracellular)
   Genes: MetaCyc_G3IU_1250_MONOMER or MetaCyc_G3IU_1856_MONOMER or MetaCyc_G3IU_2981_MONOMER or MetaCyc_G3IU_3143_MONOMER or MetaCyc_G3IU_3419_MONOMER or MetaCyc_G3IU_8026_MONOMER

272. MNXR61591_i, EC 2.4.1.83
   H(+) + a dolichyl phosphate + GDP-alpha-D-mannose <-> GDP(2-) + a dolichyl β-D-mannosyl phosphate  (intracellular)
   Genes: MetaCyc_G3IU_707_MONOMER

273. RXN3IU-84
   a dolichyl β-D-mannosyl phosphate + mannose-alpha-1-4-glucosaminyl-phosphoinositol: <-> a dolichyl phosphate + mannose-alpha-1-6-mannose-alpha-1-4-glucosaminyl-phosphoinositol:  (intracellular)
   Genes: MetaCyc_G3IU_6016_MONOMER

274. RXN3IU-15
   a dolichyl β-D-mannosyl phosphate + mannose-alpha-1-6-mannose-alpha-1-4-glucosaminyl-phosphoinositol: <-> a dolichyl phosphate + mannose-alpha-1-2-mannose-alpha-1-6-mannose-alpha-1-4-glucosaminyl-phosphoinositol:  (intracellular)
   Genes: MetaCyc_G3IU_607_MONOMER

275. MNXR22700_i, EC 2.4.1.260
   H(+) + a (mannosyl)8-(N-acetylglucosaminyl)2-diphosphodolichol + a dolichyl phosphate <-> a (mannosyl)7-(N-acetylglucosaminyl)2-diphosphodolichol + a dolichyl β-D-mannosyl phosphate  (intracellular)

276. RXN3IU-1105
   a (mannosyl)7-(N-acetylglucosaminyl)2-diphosphodolichol + a [protein]-L-asparagine <-> dolichyl diphosphate + a protein with an N-linked glycan:  (intracellular)
   Genes: MetaCyc_G3IU_1166_MONOMER or MetaCyc_G3IU_1165_MONOMER or MetaCyc_G3IU_1164_MONOMER or MetaCyc_G3IU_1163_MONOMER

277. MNXR22699_i, EC 2.4.1.259
   H(+) + a (mannosyl)7-(N-acetylglucosaminyl)2-diphosphodolichol + a dolichyl phosphate <-> a (mannosyl)6-(N-acetylglucosaminyl)2-diphosphodolichol + a dolichyl β-D-mannosyl phosphate  (intracellular)
   Genes: MetaCyc_G3IU_7063_MONOMER

278. MNXR22698_i, EC 2.4.1.258
   H(+) + a (mannosyl)6-(N-acetylglucosaminyl)2-diphosphodolichol + a dolichyl phosphate <-> a (mannosyl)5-(N-acetylglucosaminyl)2-diphosphodolichol + a dolichyl β-D-mannosyl phosphate  (intracellular)
   Genes: MetaCyc_G3IU_519_MONOMER

279. MNXR63279_i, EC 2.4.1.131
   2 H(+) + a (mannosyl)3-(N-acetylglucosaminyl)2-diphosphodolichol + 2 GDP-alpha-D-mannose <-> 2 H(+) + a (mannosyl)5-(N-acetylglucosaminyl)2-diphosphodolichol + 2 GDP(2-)  (intracellular)
   Genes: MetaCyc_G3IU_757_MONOMER

280. RXN-5465
   a (mannosyl)4-(N-acetylglucosaminyl)2-diphosphodolichol: C120H198N2O37P2 + GDP-alpha-D-mannose <-> a (mannosyl)5-(N-acetylglucosaminyl)2-diphosphodolichol + H(+) + GDP(2-)  (intracellular)
   Genes: MetaCyc_G3IU_757_MONOMER

281. RXN3IU-190
   galactose-beta-1-4-mannose-alpha-1-phosphate-6-galactose-alpha-1-6-galactose-alpha-1-3-galacto-1-4-furanose-beta-1-3-mannose-alpha-1-3-mannose-alpha-1-4-glucosaminyl-phosphoinositol: + UDP-D-galactose: C15H22N2O17P2 + GDP-alpha-D-mannose <-> (mannose-alpha-1-2)2-(galactose-beta-1-4-mannose-alpha-1-phosphate-6)15-30-galactose-alpha-1-6-galactose-alpha-1-3-galacto-1-4-furanose-beta-1-3-mannose-alpha-1-3-mannose-alpha-1-4-glucosaminyl-phosphoinositol: + UDP + GDP(2-)  (intracellular)

282. MNXR64099_i, EC 2.4.1.-
   H(+) + mannosyl-inositol-phosphorylceramide + GDP(2-) <-> inositol-P-ceramide + GDP-alpha-D-mannose  (intracellular)

283. MNXR64098_i, EC 2.4.1.-
   H(+) + an α hydroxyphytoceramide + an inositol phosphate <-> inositol-P-ceramide + H2O  (intracellular)

284. RXN3IU-33
   galactose-alpha-1-6-galactose-alpha-1-3-galacto1-4-furanose-beta-1-3-mannose-alpha-1-3-mannose-alpha-1-4-glucosaminyl-phosphoinositol: + GDP-alpha-D-mannose <-> mannose-alpha-1-phosphate-6-galactose-alpha-1-6-galactose-alpha-1-3-galacto-1-4-furanose-beta-1-3-mannose-alpha-1-3-mannose-alpha-1-4-glucosaminyl-inositol: + GMP(3-)  (intracellular)

285. RXN3IU-35
   mannose-alpha-1-phosphate-6-galactose-alpha-1-6-galactose-alpha-1-3-galacto-1-4-furanose-beta-1-3-mannose-alpha-1-3-mannose-alpha-1-4-glucosaminyl-inositol: + UDP-D-galactose: C15H22N2O17P2 <-> galactose-beta-1-4-mannose-alpha-1-phosphate-6-galactose-alpha-1-6-galactose-alpha-1-3-galacto-1-4-furanose-beta-1-3-mannose-alpha-1-3-mannose-alpha-1-4-glucosaminyl-phosphoinositol: + UDP  (intracellular)

286. MNXR61530_i, EC 2.4.1.142
   H(+) + a mannosyl-(N-acetylglucosaminyl)2-diphosphodolichol + GDP(2-) <-> H(+) + an (N-acetylglucosaminyl)2-diphosphodolichol + GDP-alpha-D-mannose  (intracellular)
   Genes: MetaCyc_G3IU_6022_MONOMER

287. MNXR61529_i, EC 2.4.1.141
   H(+) + an (N-acetylglucosaminyl)2-diphosphodolichol + UDP <-> an N-acetylglucosaminyl-diphosphodolichol + UDP-N-acetyl-alpha-D-glucosamine(2-)  (intracellular)

288. MNXR19592_i, EC 2.7.8.15
   an N-acetylglucosaminyl-diphosphodolichol + UMP(2-) <-> a dolichyl phosphate + UDP-N-acetyl-alpha-D-glucosamine(2-)  (intracellular)
   Genes: MetaCyc_G3IU_297_MONOMER

289. MNXR22702_i, EC 2.4.1.267
   H(+) + a glucosyl-(mannosyl)9-(N-acetylglucosaminyl)2-diphosphodolichol + a dolichyl phosphate <-> a (mannosyl)9-(N-acetylglucosaminyl)2-diphosphodolichol + a dolichyl β-D-glucosyl phosphate  (intracellular)

290. MNXR22701_i, EC 2.4.1.261
   H(+) + a (mannosyl)9-(N-acetylglucosaminyl)2-diphosphodolichol + a dolichyl phosphate <-> a (mannosyl)8-(N-acetylglucosaminyl)2-diphosphodolichol + a dolichyl β-D-mannosyl phosphate  (intracellular)

291. RXN3IU-65
   a dolichyl β-D-mannosyl phosphate + 6-(alpha-D-glucosaminyl)-1-phosphatidyl-1D-myo-inositol <-> a dolichyl phosphate + mannose-alpha-1-4-glucosaminyl-phosphoinositol:  (intracellular)
   Genes: MetaCyc_G3IU_3064_MONOMER

292. MNXR37666_i, EC 2.4.1.256
   H(+) + a dolichyl phosphate + dolichyl diphosphooligosaccharide <-> a (glucosyl)2(mannosyl)9-(N-acetylglucosaminyl)2-diphosphodolichol + a dolichyl β-D-glucosyl phosphate  (intracellular)

293. MNXR22703_i, EC 2.4.1.265
   H(+) + a (glucosyl)2(mannosyl)9-(N-acetylglucosaminyl)2-diphosphodolichol + a dolichyl phosphate <-> a glucosyl-(mannosyl)9-(N-acetylglucosaminyl)2-diphosphodolichol + a dolichyl β-D-glucosyl phosphate  (intracellular)

294. MNXR61521_i, EC 2.4.1.117
   UDP + a dolichyl β-D-glucosyl phosphate <-> a dolichyl phosphate + UDP-D-glucose(2-)  (intracellular)

295. RXN3IU-5
   mannose-alpha-1-4-glucosaminyl-phosphoinositol: + GDP-alpha-D-mannose <-> mannose-alpha-1-3-mannose-alpha-1-4-glucosaminyl-phosphoinositol: + GDP(2-)  (intracellular)

296. MNXR63277_i, EC 2.4.1.132
   H(+) + a mannosyl-(N-acetylglucosaminyl)2-diphosphodolichol + GDP-alpha-D-mannose <-> H(+) + a (mannosyl)2-(N-acetylglucosaminyl)2-diphosphodolichol + GDP(2-)  (intracellular)
   Genes: MetaCyc_G3IU_1506_MONOMER

297. MNXR63278_i, EC 2.4.1.257
   H(+) + a (mannosyl)2-(N-acetylglucosaminyl)2-diphosphodolichol + GDP-alpha-D-mannose <-> H(+) + a (mannosyl)3-(N-acetylglucosaminyl)2-diphosphodolichol + GDP(2-)  (intracellular)
   Genes: MetaCyc_G3IU_1506_MONOMER

298. RXN3IU-25
   [mannose beta-1,2]n-mannose: + GDP-alpha-D-mannose <-> [mannose beta-1,2]n+1-mannose: + GDP(2-)  (intracellular)

299. RXN3IU-1
   mannose-alpha-1-6-mannose-alpha-1-4-glucosaminyl-phosphoinositol: + GDP-alpha-D-mannose <-> mannose-alpha-1-6-[mannose-alpha-1-3]-mannose-alpha-1-4-glucosaminyl-phosphoinositol: + GDP(2-)  (intracellular)